Organism: Allobosea vaviloviae. Proteins placed by automatic annotation (unreviewed entries).

Member: fructose-bisphosphate aldolase (EC 4.1.2.13). Genes: AE618_08005 (A0A0N1F6N8), BHK69_28080 (A0A1D7U8U2)
  beta-D-fructose 1,6-bisphosphate = D-glyceraldehyde 3-phosphate + dihydroxyacetone phosphate [RHEA:14729]
Other members. Genes: BHK69_29550 (A0A1D7U9H7)

Pathway: Calvin cycle (carbohydrate biosynthesis) in Allobosea vaviloviae.
